# Multi-process regulation > phosphatidylinositol and inositol phosphate system > biosynthesis > inositol phosphate kinase activities > inositol polyphosphate kinase (ITPK)

Organism: Chlamydomonas reinhardtii
Source: MapMan bin assignment (PLAZA 5.0)

Genes assigned to this bin (2):
- CHLRE_01g018400v5 (uncharacterized protein)
- CHLRE_03g182100v5 (uncharacterized protein)

Identifier: 27.5.1.5.3
Parent bin: Multi-process regulation > phosphatidylinositol and inositol phosphate system > biosynthesis > inositol phosphate kinase activities
